A KEGG organism pathway
Organism: Candidatus Mycobacterium methanotrophicum (Prokaryotes > Bacteria > Actinomycetota > Mycobacterium)
The steps and any description are KEGG's general ones. This genome's genes are matched to them by orthology.
Only part of this genome's gene assignments is listed here.

## Reaction sequence 1 (genes listed for only part of it)
1. D-Galactose => alpha-D-Galactose. Reaction R10619.
2. alpha-D-Galactose => alpha-D-Galactose 1-phosphate. Reaction R01092.
3. alpha-D-Galactose 1-phosphate + UDP-glucose <=> UDP-alpha-D-galactose + D-Glucose 1-phosphate. UDP-glucose + alpha-D-Galactose 1-phosphate <=> D-Glucose 1-phosphate + UDP-alpha-D-galactose (R00955, EC 2.7.7.12). Catalysed by UDPglucose--hexose-1-phosphate uridylyltransferase: galT (M5I08_07070).
4. UDP-alpha-D-galactose <=> UDP-glucose. UDP-glucose <=> UDP-alpha-D-galactose (R00291, EC 5.1.3.2). Catalysed by UDP-glucose 4-epimerase: M5I08_06535.

## Further reactions
UDP-alpha-D-galactose <=> UDP-alpha-D-galactofuranose (R00505, EC 5.4.99.9). Catalysed by UDP-galactopyranose mutase: glf (M5I08_00480).
D-Tagatose 6-phosphate <=> D-Tagatose 1,6-bisphosphate. D-Tagatose 6-phosphate + ATP <=> D-Tagatose 1,6-bisphosphate + ADP (R03236, EC 2.7.1.11). Catalysed by ATP-dependent phosphofructokinase / diphosphate-dependent phosphofructokinase: M5I08_05330.
D-Glucose 1-phosphate <=> alpha-D-Glucose 6-phosphate (R00959, EC 5.4.2.2). Catalysed by phosphoglucomutase: pgm (M5I08_04725).

Name of this pathway: Galactose metabolism - Candidatus Mycobacterium methanotrophicum
KEGG pathway mmeh00052
Class: Metabolism > Carbohydrate metabolism

## Modules complete in this genome
Galactose degradation, Leloir pathway, galactose => alpha-D-glucose-1P (M00632)
UDP-Gal biosynthesis, Gal => UDP-Gal (M00554)
UDP-Galf biosynthesis, UDP-Glc => UDP-Galf (M01004)
